Pathway: Protein processing in endoplasmic reticulum - Budorcas taxicolor (takin)
KEGG pathway btax04141
Organism: Budorcas taxicolor (takin) (Eukaryotes > Animals > Mammals > Artiodactyla)
Genes are placed on KEGG's reference pathway by orthology. The organism may not use every step.
Class: Genetic Information Processing > Folding, sorting and degradation

The endoplasmic reticulum (ER) is a subcellular organelle where proteins are folded with the help of lumenal chaperones. Newly synthesized peptides enter the ER via the sec61 pore and are glycosylated. Correctly folded proteins are packaged into transport vesicles that shuttle them to the Golgi complex. Misfolded proteins are retained within the ER lumen in complex with molecular chaperones. Proteins that are terminally misfolded bind to BiP and are directed toward degradation through the proteasome in a process called ER-associated degradation (ERAD). Accumulation of misfolded proteins in the ER causes ER stress and activates a signaling pathway called the unfolded protein response (UPR). In certain severe situations, however, the protective mechanisms activated by the UPR are not sufficient to restore normal ER function and cells die by apoptosis.

[Interactions and regulation (reference wiring, genes placed by orthology)]
  SEC13/SEC31A/SEC31B binds SEC23B group (SEC23B, SEC23A, SEC24C, SEC24B, SEC24D, SEC24A) and SAR1A/SAR1B.
  PREB/128071265 [PREB] activates SAR1A/SAR1B.
  ERO1A/ERO1B activates P4HB group (P4HB, PDIA4, PDIA6, ERP29, TXNDC5, 128063406 [PDIA6]).
  BCAP31 binds the complex of SSR1 group (SSR1, SSR2, SSR3, SSR4) + SEC61A2 group (SEC61A2, SEC61A1, SEC61B, SEC61G).
  SVIP inhibits UBXN4 group (UBXN4, UBXN1, UBXN2A, UBXN6, UBXN8, NSFL1C, 128048231 [UBXN2A], 128068285 [UBXN2A], 128071294 [UBXN2A]) and NPLOC4.
  SVIP binds VCP.
  UBXN4 group binds VCP.
  NPLOC4 binds VCP and UFD1.
  EIF2AK3 phosphorylates EIF2S1.
  EIF2AK3 activates NFE2L2.
  EIF2S1 activates ATF4/128048350 [ATF4].
  ATF4/128048350 [ATF4] activates DDIT3 and PPP1R15A.
  PPP1R15A inhibits EIF2S1 by dephosphorylation.
  DDIT3 inhibits BCL2.
  NFE2L2 activates DDIT3.
  WFS1 inhibits ATF6/ATF6B/128052047 [ATF6A].
  ATF6/ATF6B/128052047 [ATF6A] activates DDIT3.
  ERN1 activates TRAF2 and XBP1.
  TRAF2 activates MAP3K5.
  MAP3K5 activates MAP2K7.
  MAP2K7 activates MAPK8/MAPK10/MAPK9.
  XBP1 activates DDIT3.
  BCL2 inhibits BAX/BAK1.
  BAX/BAK1 activates CAPN1/CAPN2.

[Genes]
  DDOST (128043232): dolichyl-diphosphooligosaccharide--protein glycosyltransferase 48 kDa subunit [K12670]
  NFE2L2 (128043265): nuclear factor erythroid 2-related factor 2 isoform X1 [K05638]
  128044369: dolichyl-diphosphooligosaccharide---protein glycosyltransferase subunit MAGT1/TUSC3 [K19478]
  HSPA6 (128044370): heat shock 70 kDa protein 6 [K03283]
  UBQLN4 (128044397): ubiquilin-4 [K04523]
  128044733: DnaJ homolog subfamily C member 5 [K09525]
  ATF6 (128044797): cyclic AMP-dependent transcription factor ATF-6 alpha [K09054]
  SSR2 (128044887): translocon-associated protein subunit beta [K13250]
  MAN1A2 (128044923): mannosyl-oligosaccharide 1,2-alpha-mannosidase IB [K01230; EC 3.2.1.113]
  KRTCAP2 (128045138): LOW QUALITY PROTEIN: keratinocyte-associated protein 2 [K28202]
  SSR3 (128045159): translocon-associated protein subunit gamma [K13251]
  CUL1 (128046241): cullin-1 [K03347]
  PDIA4 (128046448): protein disulfide-isomerase A4 [K09582; EC 5.3.4.1]
  128046705: S-phase kinase-associated protein 1-like [K03094]
  128046932: cullin 1 [K03347]
  MAPK8 (128047244): mitogen-activated protein kinase 8 isoform X1 [K04440; EC 2.7.11.24]
  OS9 (128047271): protein OS-9 isoform X1 [K10088]
  DDIT3 (128047285): DNA damage-inducible transcript 3 protein [K04452]
  DNAJB12 (128047331): dnaJ homolog subfamily B member 12 isoform X1 [K09518]
  SEC13 (128047416): protein SEC13 homolog isoform X1 [K14004]
  HSP90B1 (128047442): endoplasmin [K09487]
  RBX1 (128047495): E3 ubiquitin-protein ligase RBX1 isoform X1 [K03868; EC 2.3.2.32]
  SAR1A (128047504): GTP-binding protein SAR1a [K07953; EC 3.6.5.-]
  EDEM1 (128047646): ER degradation-enhancing alpha-mannosidase-like protein 1 [K10084]
  ERO1B (128047733): ERO1-like protein beta [K10976; EC 1.8.4.-]
  SEC24C (128047755): protein transport protein Sec24C isoform X1 [K14007]
  CKAP4 (128047811): cytoskeleton-associated protein 4 [K13999]
  ATF4 (128047885): cyclic AMP-dependent transcription factor ATF-4 [K04374]
  128048231: UBX domain-containing protein 2A [K24349]
  128048350: cyclic AMP-dependent transcription factor ATF-4 [K04374]
  DNAJB11 (128048589): dnaJ homolog subfamily B member 11 [K09517]
  SEC62 (128048850): translocation protein SEC62 [K12275]
  SEC24B (128049402): protein transport protein Sec24B isoform X1 [K14007]
  WFS1 (128049576): wolframin isoform X1 [K14020]
  MAPK10 (128049619): mitogen-activated protein kinase 10 [K04440; EC 2.7.11.24]
  OSTC (128049762): oligosaccharyltransferase complex subunit OSTC [K26501]
  128049902: selenoprotein S [K14025]
  TRAM1L1 (128049960): translocating chain-associated membrane protein 1-like 1 [K14010]
  UBE2D3 (128049975): ubiquitin-conjugating enzyme E2 D3 isoform X1 [K06689; EC 2.3.2.23]
  SEC31A (128050043): protein transport protein Sec31A isoform X1 [K14005]
  UBE2G2 (128050074): ubiquitin-conjugating enzyme E2 G2 isoform X1 [K04555; EC 2.3.2.23]
  SEC24D (128050089): protein transport protein Sec24D [K14007]
  CRYAA (128050226): alpha-crystallin A chain [K09541]
  UBE2D2 (128050263): ubiquitin-conjugating enzyme E2 D2 [K06689; EC 2.3.2.23]
  SIL1 (128050272): nucleotide exchange factor SIL1 isoform X1 [K14001]
  SEC24A (128050281): protein transport protein Sec24A [K14007]
  SAR1B (128050282): GTP-binding protein SAR1b [K07953; EC 3.6.5.-]
  CANX (128050643): calnexin [K08054]
  LMAN2 (128050647): vesicular integral-membrane protein VIP36 isoform X1 [K10082]
  MAP2K7 (128050697): dual specificity mitogen-activated protein kinase kinase 7 isoform X1 [K04431; EC 2.7.12.2]
  SEC61G (128050748): protein transport protein Sec61 subunit gamma isoform X1 [K07342]
  SKP1 (128050765): S-phase kinase-associated protein 1 [K03094]
  PRKCSH (128050843): glucosidase 2 subunit beta isoform X1 [K08288]
  CALR (128050932): calreticulin [K08057]
  RAD23A (128050933): UV excision repair protein RAD23 homolog A isoform X1 [K10839]
  UBXN6 (128050937): UBX domain-containing protein 6 isoform X1 [K14011]
  MAPK9 (128051495): mitogen-activated protein kinase 9 isoform X1 [K04440; EC 2.7.11.24]
  DNAJB1 (128051602): dnaJ homolog subfamily B member 1 isoform X1 [K09507]
  UBQLN1 (128052032): ubiquilin-1 [K04523]
  128052047: cyclic AMP-dependent transcription factor ATF-6 alpha [K09054]
  BAG1 (128052084): BAG family molecular chaperone regulator 1 [K09555]
  RAD23B (128052137): UV excision repair protein RAD23 homolog B [K10839]
  DNAJA1 (128052220): dnaJ homolog subfamily A member 1 [K09502]
  PLAA (128052242): phospholipase A-2-activating protein isoform X1 [K14018]
  VCP (128052368): transitional endoplasmic reticulum ATPase [K13525]
  SEC61B (128052495): protein transport protein Sec61 subunit beta [K09481]
  128052564: dolichyl-diphosphooligosaccharide---protein glycosyltransferase subunit 1 (ribophorin I) [K12666]
  SEC63 (128053033): translocation protein SEC63 homolog [K09540]
  PRKN (128053056): E3 ubiquitin-protein ligase parkin isoform X1 [K04556; EC 2.3.2.31]
  UBE2J1 (128053059): ubiquitin-conjugating enzyme E2 J1 isoform X1 [K10578; EC 2.3.2.23]
  MAP3K5 (128053214): mitogen-activated protein kinase kinase kinase 5 [K04426; EC 2.7.11.25]
  MAN1A1 (128053318): mannosyl-oligosaccharide 1,2-alpha-mannosidase IA [K01230; EC 3.2.1.113]
  SEL1L (128054014): protein sel-1 homolog 1 isoform X1 [K14026]
  ERO1A (128054015): ERO1-like protein alpha [K10950; EC 1.8.4.-]
  128054079: dnaJ homolog subfamily A member 1 [K09502]
  EIF2S1 (128054117): eukaryotic translation initiation factor 2 subunit 1 [K03237]
  DAD1 (128054174): dolichyl-diphosphooligosaccharide--protein glycosyltransferase subunit DAD1 [K12668]
  128055080: heat shock 70 kDa protein 1A [K03283]
  MAN1B1 (128055112): endoplasmic reticulum mannosyl-oligosaccharide 1,2-alpha-mannosidase [K23741; EC 3.2.1.209]
  ERLEC1 (128055123): endoplasmic reticulum lectin 1 [K14008]
  SSR1 (128055290): translocon-associated protein subunit alpha isoform X1 [K13249]
  128055295: heat shock 70 kDa protein 1-like [K03283]
  PREB (128055316): prolactin regulatory element-binding protein [K14003]
  PDIA6 (128055366): protein disulfide-isomerase A6 [K09584; EC 5.3.4.1]
  HSPA5 (128055367): endoplasmic reticulum chaperone BiP [K09490; EC 5.6.1.10]
  TRAF2 (128055475): TNF receptor-associated factor 2 [K03173; EC 2.3.2.27]
  128055766: endoplasmic reticulum mannosyl-oligosaccharide 1,2-alpha-mannosidase-like [K23741; EC 3.2.1.209]
  HSP90AB1 (128055818): heat shock protein HSP 90-beta [K04079]
  MOGS (128055898): mannosyl-oligosaccharide glucosidase [K01228; EC 3.2.1.106]
  TXNDC5 (128055959): thioredoxin domain-containing protein 5 [K13984; EC 5.3.4.1]
  BAK1 (128056082): bcl-2 homologous antagonist/killer isoform X1 [K14021]
  RNF5 (128056122): E3 ubiquitin-protein ligase RNF5 [K10666; EC 2.3.2.27]
  BAG2 (128056128): BAG family molecular chaperone regulator 2 [K09556]
  EIF2AK3 (128056196): eukaryotic translation initiation factor 2-alpha kinase 3 [K08860; EC 2.7.11.1]
  ATF6B (128056429): cyclic AMP-dependent transcription factor ATF-6 beta isoform X1 [K09049]
  UBXN2A (128056658): UBX domain-containing protein 2A [K24349]
  DNAJC5G (128056836): dnaJ homolog subfamily C member 5G [K09525]
  HSPH1 (128057496): heat shock protein 105 kDa isoform X1 [K09485]
  STT3B (128057554): dolichyl-diphosphooligosaccharide--protein glycosyltransferase subunit STT3B [K07151; EC 2.4.99.18]
  128057624: UDP-glucose:glycoprotein glucosyltransferase [K11718; EC 2.4.1.-]
  128057773: UDP-glucose:glycoprotein glucosyltransferase [K11718; EC 2.4.1.-]
  DNAJC3 (128057775): dnaJ homolog subfamily C member 3 [K09523]
  128057776: DnaJ homolog subfamily C member 3 [K09523]
  RPN2 (128058145): dolichyl-diphosphooligosaccharide--protein glycosyltransferase subunit 2 isoform X1 [K12667]
  SEC23B (128058187): protein transport protein Sec23B [K14006]
  NSFL1C (128058227): NSFL1 cofactor p47 [K14012]
  DNAJC5 (128058332): dnaJ homolog subfamily C member 5 [K09525]
  128058336: S-phase kinase-associated protein 1-like [K03094]
  RRBP1 (128058370): ribosome-binding protein 1 [K14000]
  EDEM2 (128058475): ER degradation-enhancing alpha-mannosidase-like protein 2 [K10085]
  DNAJC1 (128058536): dnaJ homolog subfamily C member 1 [K09521]
  SEC61A2 (128058626): protein transport protein Sec61 subunit alpha [K10956]
  SEL1L2 (128058635): protein sel-1 homolog 2 [K14026]
  DERL1 (128059160): derlin-1 [K11519]
  TRAM1 (128059240): translocating chain-associated membrane protein 1 [K14010]
  DNAJC5B (128059321): dnaJ homolog subfamily C member 5B [K09525]
  HYOU1 (128060331): hypoxia up-regulated protein 1 isoform X1 [K09486]
  UBQLN3 (128060871): LOW QUALITY PROTEIN: ubiquilin-3 [K04523]
  CRYAB (128061001): alpha-crystallin B chain [K09542]
  HSPA8 (128061031): heat shock cognate 71 kDa protein isoform X1 [K03283]
  CAPN2 (128061180): calpain-2 catalytic subunit [K03853; EC 3.4.22.53]
  UBE4B (128061211): ubiquitin conjugation factor E4 B [K10597; EC 2.3.2.27]
  UBE2D4 (128061280): ubiquitin-conjugating enzyme E2 D4 [K06689; EC 2.3.2.23]
  UBE2J2 (128061410): ubiquitin-conjugating enzyme E2 J2 [K04554; EC 2.3.2.23]
  FBXO6 (128061453): F-box only protein 6 [K10100]
  EDEM3 (128061596): ER degradation-enhancing alpha-mannosidase-like protein 3 [K10086]
  FBXO2 (128061828): F-box only protein 2 [K10099]
  YOD1 (128061856): ubiquitin thioesterase OTU1 [K13719; EC 3.1.2.-]
  XBP1 (128062235): LOW QUALITY PROTEIN: X-box-binding protein 1 [K09027]
  RNF185 (128062290): E3 ubiquitin-protein ligase RNF185 [K10666; EC 2.3.2.27]
  DERL3 (128062328): derlin-3 isoform X1 [K13989]
  ERP29 (128062362): endoplasmic reticulum resident protein 29 [K09586]
  HSPA4L (128062446): heat shock 70 kDa protein 4L [K09485]
  UFD1 (128062500): ubiquitin recognition factor in ER-associated degradation protein 1 [K14016]
  PPP1R15A (128062881): protein phosphatase 1 regulatory subunit 15A [K14019]
  MBTPS1 (128062939): membrane-bound transcription factor site-1 protease isoform X1 [K08653; EC 3.4.21.112]
  HERPUD1 (128063013): homocysteine-responsive endoplasmic reticulum-resident ubiquitin-like domain member 1 protein isoform X1 [K14027]
  AMFR (128063110): E3 ubiquitin-protein ligase AMFR [K10636; EC 2.3.2.36]
  DNAJA2 (128063211): dnaJ homolog subfamily A member 2 [K09503]
  RPN1 (128063229): dolichyl-diphosphooligosaccharide--protein glycosyltransferase subunit 1 [K12666]
  128063406: LOW QUALITY PROTEIN: protein disulfide-isomerase A6-like [K09584; EC 5.3.4.1]
  HSPBP1 (128063560): hsp70-binding protein 1 [K09562]
  BAX (128064207): apoptosis regulator BAX [K02159]
  P4HB (128064383): protein disulfide-isomerase [K09580; EC 5.3.4.1]
  NPLOC4 (128064598): nuclear protein localization protein 4 homolog [K14015]
  ERN1 (128064658): serine/threonine-protein kinase/endoribonuclease IRE1 [K08852; EC 2.7.11.1, 3.1.26.-]
  UGGT1 (128064682): UDP-glucose:glycoprotein glucosyltransferase 1 [K11718; EC 2.4.1.-]
  STUB1 (128064719): E3 ubiquitin-protein ligase CHIP isoform X1 [K09561; EC 2.3.2.27]
  UBE2G1 (128064885): ubiquitin-conjugating enzyme E2 G1 [K10575; EC 2.3.2.23]
  DERL2 (128064924): derlin-2 isoform X1 [K13989]
  MAN1C1 (128065162): mannosyl-oligosaccharide 1,2-alpha-mannosidase IC [K01230; EC 3.2.1.113]
  SEC61A1 (128065507): protein transport protein Sec61 subunit alpha [K10956]
  MARCHF6 (128066042): E3 ubiquitin-protein ligase MARCHF6 isoform X1 [K10661; EC 2.3.2.27]
  128066272: S-phase kinase-associated protein 1-like [K03094]
  SEC23A (128066397): protein transport protein Sec23A isoform X1 [K14006]
  LMAN1L (128066470): protein ERGIC-53-like [K10081]
  PDIA3 (128066552): protein disulfide-isomerase A3 [K08056; EC 5.3.4.1]
  HSP90AA1 (128066717): heat shock protein HSP 90-alpha [K04079]
  ATXN3 (128066741): ataxin-3 [K11863; EC 3.4.22.-]
  SELENOS (128066754): selenoprotein S [K14025]
  UBXN4 (128067059): UBX domain-containing protein 4 isoform X1 [K24348]
  LMAN1 (128067342): protein ERGIC-53 [K10080]
  BCL2 (128067358): apoptosis regulator Bcl-2 isoform X1 [K02161]
  128067535: E3 ubiquitin-protein ligase RBX1 [K03868; EC 2.3.2.32]
  SEC31B (128067660): protein transport protein Sec31B isoform X1 [K14005]
  UBE2D1 (128067711): ubiquitin-conjugating enzyme E2 D1 isoform X1 [K06689; EC 2.3.2.23]
  DNAJC10 (128068044): dnaJ homolog subfamily C member 10 isoform X1 [K09530; EC 1.8.4.-]
  TUSC3 (128068240): tumor suppressor candidate 3 [K19478]
  128068285: UBX domain-containing protein 2A [K24349]
  NGLY1 (128068288): peptide-N(4)-(N-acetyl-beta- glucosaminyl)asparagine amidase [K01456; EC 3.5.1.52]
  UBXN8 (128068309): UBX domain-containing protein 8 isoform X1 [K24351]
  STT3A (128068479): dolichyl-diphosphooligosaccharide--protein glycosyltransferase subunit STT3A [K07151; EC 2.4.99.18]
  GANAB (128068480): neutral alpha-glucosidase AB isoform X1 [K05546; EC 3.2.1.207]
  SYVN1 (128068657): E3 ubiquitin-protein ligase synoviolin isoform X1 [K10601; EC 2.3.2.27]
  UBXN1 (128068788): UBX domain-containing protein 1 isoform X1 [K24348]
  SVIP (128068920): small VCP/p97-interacting protein [K14014]
  DNAJB2 (128069011): dnaJ homolog subfamily B member 2 isoform X1 [K09508]
  TMEM258 (128069036): transmembrane protein 258 [K26502]
  CAPN1 (128069183): calpain-1 catalytic subunit [K01367; EC 3.4.22.52]
  UBQLN2 (128069776): ubiquilin-2 [K04523]
  MBTPS2 (128069834): membrane-bound transcription factor site-2 protease isoform X1 [K07765; EC 3.4.24.85]
  BCAP31 (128069876): B-cell receptor-associated protein 31 [K14009]
  MAGT1 (128069897): magnesium transporter protein 1 [K19478]
  SSR4 (128069987): translocon-associated protein subunit delta isoform X1 [K04571]
  128070052: LOW QUALITY PROTEIN: ubiquitin-conjugating enzyme E2 G1-like [K10575; EC 2.3.2.23]
  128071265: prolactin regulatory element-binding protein [K14003]
  128071294: UBX domain-containing protein 2A [K24349]

[Compounds on the reference map, across all species]
Calcium cation; (Glc)3 (GlcNAc)2 (Man)9 (Asn)1; (Glc)1 (GlcNAc)2 (Man)9 (Asn)1; (GlcNAc)2 (Man)9 (Asn)1; (GlcNAc)2 (Man)5 (Asn)1; (GlcNAc)2 (Man)8 (Asn)1

[Related pathways]
  N-Glycan biosynthesis; Proteasome; Protein export; Apoptosis; Type II diabetes mellitus; Alzheimer disease; Parkinson disease; Prion disease
